FoxO signaling pathway - Onychostruthus taczanowskii (white-rumped snowfinch)
KEGG pathway otc04068
Organism: Onychostruthus taczanowskii (white-rumped snowfinch) (Eukaryotes > Animals > Birds > Passeriformes)
Derived from the reference map by orthology, which does not show that the pathway is active here.
Class: Environmental Information Processing > Signal transduction

The forkhead box O (FOXO) family of transcription factors regulates the expression of genes in cellular physiological events including apoptosis, cell-cycle control, glucose metabolism, oxidative stress resistance, and longevity. A central regulatory mechanism of FOXO proteins is phosphorylation by the serine-threonine kinase Akt/protein kinase B (Akt/PKB), downstream of phosphatidylinositol 3-kinase (PI3K), in response to insulin or several growth factors. Phosphorylation at three conserved residues results in the export of FOXO proteins from the nucleus to the cytoplasm, thereby decreasing expression of FOXO target genes. In contrast, the stress-activated c-Jun N-terminal kinase (JNK) and the energy sensing AMP-activated protein kinase (AMPK), upon oxidative and nutrient stress stimuli phosphorylate and activate FoxOs. Aside from PKB, JNK and AMPK, FOXOs are regulated by multiple players through several post-translational modifications, including phosphorylation, but also acetylation, methylation and ubiquitylation.

Interactions and regulation (reference wiring, genes placed by orthology)
* Key: -> activation, -| inhibition, => induced expression, =| repressed expression, --- binding, -+- dissociation, ..> indirect effect, -/- lost interaction, ... state change.
* TGFB2/TGFB3 -> TGFBR1/TGFBR2/121338419 [TGFBR2]
* TGFBR1/TGFBR2/121338419 [TGFBR2] -> SMAD3
* ADP -> STK11
* STK11 -> PRKAA1 group (PRKAA1, PRKAA2, PRKAB2, PRKAB1, PRKAG1, PRKAG3, PRKAG2); FOXO1 group (FOXO1, FOXO3, FOXO4, FOXO6) (phosphorylation)
* PRKAA1 group -> FOXO1 group (phosphorylation)
* AMP -> STK11
* SMAD4/121335661 [SMAD4] -> SMAD3
* MAPK9/MAPK10/MAPK8 -> FOXO1 group (phosphorylation)
* STK4 -> FOXO1 group (phosphorylation)
* NLK -| FOXO1 group (phosphorylation)
* IGF1 -> IGF1R
* IGF1R -> IRS1/IRS4/IRS2
* IRS1/IRS4/IRS2 -> PIK3CA group (PIK3CA, PIK3CB, PIK3CD, PIK3R1, PIK3R2, 121344995 [PIK3R1_2_3])
* PIK3CA group -> Phosphatidylinositol-3,4,5-trisphosphate
* Phosphatidylinositol-3,4,5-trisphosphate -> PDPK1
* PDPK1 -> CHUK/IKBKB; AKT1/AKT3; SGK1/SGK2/121340094 [SGK3] (phosphorylation)
* SGK1/SGK2/121340094 [SGK3] -| FOXO1 group (phosphorylation)
* AKT1/AKT3 -> CHUK/IKBKB (phosphorylation)
* AKT1/AKT3 -| FOXO1 group (phosphorylation)
* CHUK/IKBKB -| FOXO1 group (phosphorylation)
* CHUK/IKBKB -| PTEN
* PTEN -| Phosphatidylinositol-3,4,5-trisphosphate (dephosphorylation)
* INS -> INSR
* INSR -> IRS1/IRS4/IRS2
* SETD7 -| FOXO1 group (methylation)
* L-Glutamate -> GRM1
* GRM1 --- HOMER1/HOMER2/HOMER3; AGAP2
* HOMER1/HOMER2/HOMER3 -> PIK3CA group (indirect effect)
* AGAP2 -> PIK3CA group (indirect effect)
* IL6 -> STAT3 (indirect effect)
* STAT3 -> FOXO1 group
* IL10 -> STAT3 (indirect effect)
* CSNK1E -> FOXO1 group (phosphorylation)
* MAPK11 group (MAPK11, MAPK12, MAPK14, MAPK13) -> FOXO1 group (phosphorylation)
* 121340937 [CDK2] -| FOXO1 group (phosphorylation)
* USP7 -| FOXO1 group
* FOXO1 group => CCNB2/CCNB3; CCND1/CCND2; CCNG2; CDKN1A; CDKN1B; RBL2; PLK1 group (PLK1, PLK2, PLK3, PLK4); GADD45A/GADD45G/GADD45B; FASLG; BCL2L11; TNFSF10; BCL6; BNIP3; ATG12; GABARAPL1/GABARAPL2; CAT; SOD2; ATM; PCK1; G6PC2/G6PC3/G6PC1; IL7R; KLF2; S1PR1/S1PR4; RAG1/RAG2; FBXO32/FBXO25
* EGF -> EGFR
* EGFR -> GRB2
* GRB2 -> SOS1/SOS2
* SOS1/SOS2 -> HRAS/KRAS/NRAS
* HRAS/KRAS/NRAS -> BRAF/RAF1
* BRAF/RAF1 -> MAP2K1/MAP2K2 (phosphorylation)
* MAP2K1/MAP2K2 -> MAPK1 (phosphorylation)
* MAPK1 -| FOXO1 group (phosphorylation)

Genes
* PIK3CA (121336528): phosphatidylinositol 4,5-bisphosphate 3-kinase catalytic subunit alpha isoform isoform X1 [K00922; EC 2.7.1.153]
* PIK3CB (121342130): phosphatidylinositol 4,5-bisphosphate 3-kinase catalytic subunit beta isoform [K00922; EC 2.7.1.153]
* PIK3CD (121343951): phosphatidylinositol 4,5-bisphosphate 3-kinase catalytic subunit delta isoform isoform X1 [K00922; EC 2.7.1.153]
* G6PC2 (121335434): glucose-6-phosphatase 2 [K01084; EC 3.1.3.9]
* G6PC3 (121347527): glucose-6-phosphatase 3 isoform X1 [K01084; EC 3.1.3.9]
* G6PC1 (121347613): glucose-6-phosphatase catalytic subunit 1 isoform X1 [K01084; EC 3.1.3.9]
* PTEN (121336046): phosphatidylinositol 3,4,5-trisphosphate 3-phosphatase and dual-specificity protein phosphatase PTEN [K01110; EC 3.1.3.16, 3.1.3.48, 3.1.3.67]
* PCK1 (121343042): phosphoenolpyruvate carboxykinase, cytosolic [GTP] [K01596; EC 4.1.1.32]
* 121340937: cyclin-dependent kinase 2 [K02206; EC 2.7.11.22]
* PIK3R1 (121341222): phosphatidylinositol 3-kinase regulatory subunit alpha isoform X1 [K02649]
* PIK3R2 (121341824): phosphatidylinositol 3-kinase regulatory subunit beta [K02649]
* 121344995: phosphoinositide-3-kinase regulatory subunit alpha/beta/delta [K02649]
* HRAS (121344866): GTPase HRas [K02833]
* SOS1 (121335781): son of sevenless homolog 1 isoform X1 [K03099]
* SOS2 (121338675): son of sevenless homolog 2 [K03099]
* CAT (121339560): catalase [K03781; EC 1.11.1.6]
* SKP2 (121343558): S-phase kinase-associated protein 2 isoform X1 [K03875]
* S1PR1 (121345230): sphingosine 1-phosphate receptor 1 [K04288]
* S1PR4 (121342297): sphingosine 1-phosphate receptor 4 [K04293]
* EGF (121331417): pro-epidermal growth factor [K04357]
* EGFR (121346981): LOW QUALITY PROTEIN: epidermal growth factor receptor [K04361; EC 2.7.10.1]
* GRB2 (121338247): growth factor receptor-bound protein 2 [K04364]
* BRAF (121332742): serine/threonine-protein kinase B-raf isoform X1 [K04365; EC 2.7.11.1]
* RAF1 (121348231): RAF proto-oncogene serine/threonine-protein kinase isoform X1 [K04366; EC 2.7.11.1]
* MAP2K1 (121343563): dual specificity mitogen-activated protein kinase kinase 1 [K04368; EC 2.7.12.2]
* MAP2K2 (121346775): dual specificity mitogen-activated protein kinase kinase 2 isoform X1 [K04369; EC 2.7.12.2]
* MAPK1 (121339021): mitogen-activated protein kinase 1 [K04371; EC 2.7.11.24]
* TGFBR2 (121337638): TGF-beta receptor type-2 [K04388; EC 2.7.11.30]
* 121338419: TGF-beta receptor type-2-like [K04388; EC 2.7.11.30]
* FASLG (121344224): tumor necrosis factor ligand superfamily member 6 [K04389]
* GADD45A (121332644): growth arrest and DNA damage-inducible protein GADD45 alpha [K04402]
* GADD45G (121332735): growth arrest and DNA damage-inducible protein GADD45 gamma [K04402]
* GADD45B (121342547): growth arrest and DNA damage-inducible protein GADD45 beta [K04402]
* STK4 (121343789): serine/threonine-protein kinase 4 isoform X1 [K04411]
* MAPK9 (121332208): mitogen-activated protein kinase 9 isoform X1 [K04440; EC 2.7.11.24]
* MAPK10 (121339886): mitogen-activated protein kinase 10 isoform X1 [K04440; EC 2.7.11.24]
* MAPK8 (121341643): mitogen-activated protein kinase 8 isoform X1 [K04440; EC 2.7.11.24]
* MAPK11 (121336326): mitogen-activated protein kinase 11 [K04441; EC 2.7.11.24]
* MAPK12 (121336380): mitogen-activated protein kinase 12 isoform X1 [K04441; EC 2.7.11.24]
* MAPK14 (121348027): mitogen-activated protein kinase 14 isoform X1 [K04441; EC 2.7.11.24]
* MAPK13 (121348029): mitogen-activated protein kinase 13 [K04441; EC 2.7.11.24]
* AKT1 (121332631): RAC-alpha serine/threonine-protein kinase isoform X1 [K04456; EC 2.7.11.1]
* AKT3 (121335752): RAC-gamma serine/threonine-protein kinase [K04456; EC 2.7.11.1]
* CHUK (121336198): LOW QUALITY PROTEIN: inhibitor of nuclear factor kappa-B kinase subunit alpha [K04467; EC 2.7.11.10]
* NLK (121347054): serine/threonine-protein kinase NLK [K04468; EC 2.7.11.24]
* CREBBP (121337197): CREB-binding protein isoform X1 [K04498; EC 2.3.1.48]
* EP300 (121342442): histone acetyltransferase p300 isoform X1 [K04498; EC 2.3.1.48]
* 121335661: mothers against decapentaplegic homolog 4 [K04501]
* SMAD4 (121343094): mothers against decapentaplegic homolog 4 [K04501]
* CCND1 (121339534): G1/S-specific cyclin-D1 [K04503]
* INS (121341561): insulin [K04526]
* INSR (121341361): insulin receptor [K04527; EC 2.7.10.1]
* SOD2 (121346158): superoxide dismutase [Mn], mitochondrial [K04564; EC 1.15.1.1]
* GRM1 (121346039): metabotropic glutamate receptor 1 isoform X1 [K04603]
* TGFBR1 (121348208): TGF-beta receptor type-1 [K04674; EC 2.7.11.30]
* STAT3 (121347603): signal transducer and activator of transcription 3 isoform X1 [K04692]
* TNFSF10 (121336644): tumor necrosis factor ligand superfamily member 10 [K04721]
* ATM (121341234): serine-protein kinase ATM [K04728; EC 2.7.11.1]
* IL7R (121343751): interleukin 7 receptor [K05072]
* IGF1R (121343296): insulin-like growth factor 1 receptor isoform X1 [K05087; EC 2.7.10.1]
* IL6 (121339595): interleukin-6 [K05405]
* IL10 (121345625): interleukin 10 [K05443]
* IGF1 (121332824): insulin-like growth factor I [K05459]
* PDPK1 (121334611): 3-phosphoinositide-dependent protein kinase 1 isoform X1 [K06276; EC 2.7.11.1]
* CDKN1B (121332839): cyclin-dependent kinase inhibitor 1B [K06624]
* CDKN1A (121345675): cyclin-dependent kinase inhibitor 1A [K06625]
* PLK1 (121334687): serine/threonine-protein kinase PLK1 [K06631; EC 2.7.11.21]
* MDM2 (121339429): E3 ubiquitin-protein ligase Mdm2 [K06643; EC 2.3.2.27]
* IRS4 (121331759): insulin receptor substrate 4 [K07187]
* IRS2 (121343099): insulin receptor substrate 2 isoform X1 [K07187]
* PRKAA1 (121334108): 5'-AMP-activated protein kinase catalytic subunit alpha-1 [K07198; EC 2.7.11.31]
* PRKAA2 (121344962): 5'-AMP-activated protein kinase catalytic subunit alpha-2 isoform X1 [K07198; EC 2.7.11.31]
* PRKAB2 (121344310): 5'-AMP-activated protein kinase subunit beta-2 isoform X1 [K07199]
* PRKAB1 (121344496): 5'-AMP-activated protein kinase subunit beta-1 [K07199]
* PRKAG1 (121334283): 5'-AMP-activated protein kinase subunit gamma-1 isoform X1 [K07200]
* PRKAG3 (121335754): 5'-AMP-activated protein kinase subunit gamma-3 isoform X1 [K07200]
* PRKAG2 (121337953): 5'-AMP-activated protein kinase subunit gamma-2 isoform X1 [K07200]
* FOXO1 (121337288): forkhead box protein O1 [K07201]
* IKBKB (121346776): inhibitor of nuclear factor kappa-B kinase subunit beta [K07209; EC 2.7.11.10]
* STK11 (121342002): serine/threonine-protein kinase STK11 [K07298; EC 2.7.11.1]
* KRAS (121332765): GTPase KRas [K07827]
* NRAS (121345673): GTPase NRas [K07828]
* ATG12 (121333663): LOW QUALITY PROTEIN: ubiquitin-like protein ATG12 [K08336]
* GABARAPL1 (121332076): gamma-aminobutyric acid receptor-associated protein-like 1 [K08341]
* GABARAPL2 (121333853): gamma-aminobutyric acid receptor-associated protein-like 2 [K08341]
* PLK2 (121341295): serine/threonine-protein kinase PLK2 [K08861; EC 2.7.11.21]
* PLK3 (121345014): serine/threonine-protein kinase PLK3 isoform X1 [K08862; EC 2.7.11.21]
* PLK4 (121339862): serine/threonine-protein kinase PLK4 isoform X1 [K08863; EC 2.7.11.21]
* CSNK1E (121342445): casein kinase I [K08960; EC 2.7.11.1]
* FOXG1 (121333192): forkhead box protein G1 [K09385]
* FOXO3 (121341440): forkhead box protein O3 [K09408]
* CCNG2 (121348176): cyclin G2 [K10146]
* CCND2 (121332924): G1/S-specific cyclin-D2 [K10151]
* FBXO32 (121337433): F-box only protein 32 isoform X1 [K10305]
* FBXO25 (121344921): F-box only protein 25 isoform X1 [K10305]
* RAG1 (121344849): V(D)J recombination-activating protein 1 [K10628; EC 2.3.2.27]
* RAG2 (121344868): recombination-activating protein 2 [K10988]
* SIRT1 (121348086): NAD-dependent protein deacetylase sirtuin-1 isoform X1 [K11411; EC 2.3.1.286]
* SETD7 (121339860): histone-lysine N-methyltransferase SETD7 [K11431; EC 2.1.1.364]
* USP7 (121334358): ubiquitin carboxyl-terminal hydrolase 7 isoform X1 [K11838; EC 3.4.19.12]
* FOXO4 (121331933): LOW QUALITY PROTEIN: forkhead box protein O4 [K12358]
* SGK1 (121346155): serine/threonine-protein kinase Sgk1 isoform X1 [K13302; EC 2.7.11.1]
* SGK2 (121343799): serine/threonine-protein kinase Sgk2 [K13303; EC 2.7.11.1]
* 121340094: serine/threonine-protein kinase Sgk3 isoform X1 [K13304; EC 2.7.11.1]
* TGFB2 (121347800): transforming growth factor beta-2 proprotein [K13376]
* TGFB3 (121332674): transforming growth factor beta-3 proprotein [K13377]
* HOMER1 (121341282): homer [K15010]
* HOMER2 (121343429): homer [K15010]
* HOMER3 (121347416): homer [K15010]
* BNIP3 (121341769): BCL2/adenovirus E1B 19 kDa protein-interacting protein 3 [K15464]
* BCL6 (121336630): B-cell lymphoma 6 protein [K15618]
* IRS1 (121341146): insulin receptor substrate 1 [K16172]
* RBL2 (121333779): retinoblastoma-like protein 2 isoform X1 [K16332]
* BCL2L11 (121342606): Bcl-2-like protein 11 [K16341]
* KLF2 (121347374): Krueppel-like factor 2 [K17845]
* FOXO6 (121342836): forkhead box protein O6 [K17847]
* AGAP2 (121334269): Arf-GAP with GTPase, ANK repeat and PH domain-containing protein 2 [K17848]
* CCNB2 (121343372): G2\/mitotic-specific cyclin-B2 [K21770]
* CCNB3 (121346422): G2\/mitotic-specific cyclin-B3 isoform X1 [K21771]
* SMAD3 (121343454): mothers against decapentaplegic homolog 3 [K23605]
